Cell wall organisation > lignin > monolignol conjugation and polymerization
Zea mays, MapMan bin assignment (MapMan store resource 537)

Identifier: 21.6.2
Parent bin: Cell wall organisation > lignin
Child terms with annotated genes: Cell wall organisation > lignin > monolignol conjugation and polymerization > p-coumaroyl-CoA:monolignol transferase (PMT) (2); Cell wall organisation > lignin > monolignol conjugation and polymerization > lignin laccase (6); Cell wall organisation > lignin > monolignol conjugation and polymerization > lignin peroxidase (5)

Cell wall organisation > lignin > monolignol conjugation and polymerization > p-coumaroyl-CoA:monolignol transferase (PMT) (2):
LOC100283365 LOC100285022

Cell wall organisation > lignin > monolignol conjugation and polymerization > lignin laccase (6):
- LOC100281551 (L-ascorbate oxidase)
- LOC100193025 (putative laccase family protein)
- LOC732786 (laccase-like)
- LOC732787 (laccase-like)
- LOC732847 (laccase-like)
- LOC100280258 (uncharacterized LOC100280258)

Cell wall organisation > lignin > monolignol conjugation and polymerization > lignin peroxidase (5):
LOC103636702, LOC100382033, LOC100216875, LOC100282124, LOC103635254
